Organism: Ramlibacter lithotrophicus. Proteins placed by automatic annotation (unreviewed entries).

Sub-pathway: IMP from 5-formamido-1-(5-phospho-D-ribosyl)imidazole-4-carboxamide
Step 1 of 1: IMP cyclohydrolase (EC 3.5.4.10); phosphoribosylaminoimidazolecarboxamide formyltransferase (EC 2.1.2.3). Genes: purH (RAMLITH_17980, A0A7X6DIE5)
  IMP + H2O = 5-formamido-1-(5-phospho-D-ribosyl)imidazole-4-carboxamide [RHEA:18445]
  (6R)-10-formyltetrahydrofolate + 5-amino-1-(5-phospho-beta-D-ribosyl)imidazole-4-carboxamide = 5-formamido-1-(5-phospho-D-ribosyl)imidazole-4-carboxamide + (6S)-5,6,7,8-tetrahydrofolate [RHEA:22192]

Sub-pathway: N(1)-(5-phospho-D-ribosyl)glycinamide from 5-phospho-alpha-D-ribose 1-diphosphate
Step 1 of 2: amidophosphoribosyltransferase (EC 2.4.2.14). Genes: purF (RAMLITH_14715, A0A7X6I737)
  5-phospho-beta-D-ribosylamine + L-glutamate + diphosphate = 5-phospho-alpha-D-ribose 1-diphosphate + L-glutamine + H2O [RHEA:14905]
Step 2 of 2: phosphoribosylamine--glycine ligase (EC 6.3.4.13). Genes: purD (RAMLITH_02445, A0A7X6DCJ0)
  5-phospho-beta-D-ribosylamine + glycine + ATP = N(1)-(5-phospho-beta-D-ribosyl)glycinamide + ADP + phosphate + H(+) [RHEA:17453]

Sub-pathway: N(2)-formyl-N(1)-(5-phospho-D-ribosyl)glycinamide from N(1)-(5-phospho-D-ribosyl)glycinamide (10-formyl THF route)
Step 1 of 1: phosphoribosylglycinamide formyltransferase 1 (EC 2.1.2.2). Genes: purN (RAMLITH_23455, A0A7X6I8Y3)
  N(1)-(5-phospho-beta-D-ribosyl)glycinamide + (6R)-10-formyltetrahydrofolate = N(2)-formyl-N(1)-(5-phospho-beta-D-ribosyl)glycinamide + (6S)-5,6,7,8-tetrahydrofolate + H(+) [RHEA:15053]

Sub-pathway: 5-amino-1-(5-phospho-D-ribosyl)imidazole from N(2)-formyl-N(1)-(5-phospho-D-ribosyl)glycinamide
Step 1 of 2: phosphoribosylformylglycinamidine synthase (EC 6.3.5.3). Genes: purL (RAMLITH_02195, A0A7X6DCF8)
  N(2)-formyl-N(1)-(5-phospho-beta-D-ribosyl)glycinamide + L-glutamine + ATP + H2O = 2-formamido-N(1)-(5-O-phospho-beta-D-ribosyl)acetamidine + L-glutamate + ADP + phosphate + H(+) [RHEA:17129]
Step 2 of 2: phosphoribosylformylglycinamidine cyclo-ligase (EC 6.3.3.1). Genes: purM (RAMLITH_16265, A0A7X6DHR5)
  2-formamido-N(1)-(5-O-phospho-beta-D-ribosyl)acetamidine + ATP = 5-amino-1-(5-phospho-beta-D-ribosyl)imidazole + ADP + phosphate + H(+) [RHEA:23032]

Sub-pathway: 5-amino-1-(5-phospho-D-ribosyl)imidazole-4-carboxylate from 5-amino-1-(5-phospho-D-ribosyl)imidazole (N5-CAIR route)
Step 1 of 2: 5-(carboxyamino)imidazole ribonucleotide synthase (EC 6.3.4.18). Genes: purK (RAMLITH_24690, A0A7X6DKV9)
  5-amino-1-(5-phospho-beta-D-ribosyl)imidazole + hydrogencarbonate + ATP = 5-carboxyamino-1-(5-phospho-D-ribosyl)imidazole + ADP + phosphate + 2 H(+) [RHEA:19317]
Step 2 of 2: 5-(carboxyamino)imidazole ribonucleotide mutase (EC 5.4.99.18). Genes: purE (RAMLITH_24695, A0A7X6DKT5)
  5-carboxyamino-1-(5-phospho-D-ribosyl)imidazole + H(+) = 5-amino-1-(5-phospho-D-ribosyl)imidazole-4-carboxylate [RHEA:13193]

Sub-pathway: 5-amino-1-(5-phospho-D-ribosyl)imidazole-4-carboxamide from 5-amino-1-(5-phospho-D-ribosyl)imidazole-4-carboxylate
Step 1 of 2: phosphoribosylaminoimidazolesuccinocarboxamide synthase (EC 6.3.2.6). Genes: purC (RAMLITH_24705, A0A7X6DL73)
  5-amino-1-(5-phospho-D-ribosyl)imidazole-4-carboxylate + L-aspartate + ATP = (2S)-2-[5-amino-1-(5-phospho-beta-D-ribosyl)imidazole-4-carboxamido]succinate + ADP + phosphate + 2 H(+) [RHEA:22628]
Step 2 of 2: adenylosuccinate lyase (EC 4.3.2.2). Genes: purB (RAMLITH_24860, A0A7X6DL17)
  N(6)-(1,2-dicarboxyethyl)-AMP = fumarate + AMP [RHEA:16853]
  (2S)-2-[5-amino-1-(5-phospho-beta-D-ribosyl)imidazole-4-carboxamido]succinate = 5-amino-1-(5-phospho-beta-D-ribosyl)imidazole-4-carboxamide + fumarate [RHEA:23920]

Sub-pathway: formate from 10-formyl-5,6,7,8-tetrahydrofolate
Step 1 of 1: formyltetrahydrofolate deformylase (EC 3.5.1.10). Genes: purU (RAMLITH_24620, A0A7X6DKS4)
  (6R)-10-formyltetrahydrofolate + H2O = (6S)-5,6,7,8-tetrahydrofolate + formate + H(+) [RHEA:19833]

Pathway: IMP biosynthesis via de novo pathway (purine metabolism) in Ramlibacter lithotrophicus.
